Leukotriene B4 biosynthesis in Struthidea cinerea

Class: Lipid metabolism. Proteins placed by automatic annotation (unreviewed entries).

Member: leukotriene-A4 hydrolase (EC 3.3.2.6). Genes: Lta4h (STRCIN_R10679, A0A7K8F5V1)
  leukotriene A4 + H2O = leukotriene B4 [RHEA:22324]
